Organism: Erigeron canadensis
Source: MapMan bin assignment (PLAZA 5.0)

Genes assigned to this bin (2):
- ECA238G0498
- ECA246G3227

MapMan bin: Chromatin organisation > DNA methylation > RNA-independent DNA methylation > ASI1-AIPP1-EDM2 chromatin silencing regulator complex > component AIPP1/EDM3
Identifier: 12.5.2.5.2
Parent bin: Chromatin organisation > DNA methylation > RNA-independent DNA methylation > ASI1-AIPP1-EDM2 chromatin silencing regulator complex
